2-deoxy-D-ribose 1-phosphate degradation in Lysinibacillus telephonicus

Class: Carbohydrate degradation. Proteins placed by automatic annotation (unreviewed entries).

Sub-pathway: D-glyceraldehyde 3-phosphate and acetaldehyde from 2-deoxy-alpha-D-ribose 1-phosphate
Step 2 of 2: deoxyribose-phosphate aldolase (EC 4.1.2.4). Genes: deoC (EKG35_02585, A0A431UWE9)
  2-deoxy-D-ribose 5-phosphate = D-glyceraldehyde 3-phosphate + acetaldehyde [RHEA:12821]
